OPUNC02G32270 targets (part 2 of 6)
Oryza punctata, PlantRegMap

Method: promoter scan with the factor's binding motif, no further support

Genes with the motif in their promoter, continued:
OPUNC12G17170, OPUNC01G20880, OPUNC03G19100, OPUNC06G04340, OPUNC05G21610, OPUNC02G14640, OPUNC08G06540, OPUNC05G00220, OPUNC03G33680, OPUNC09G04950, OPUNC03G14500, OPUNC03G31630, OPUNC06G06830, OPUNC03G33640, OPUNC03G18380, OPUNC01G07410, OPUNC03G09450, OPUNC03G12140, OPUNC07G06370, OPUNC07G22970, EPlOPUG00000004607, OPUNC08G10300, OPUNC06G05460, OPUNC01G02360, OPUNC01G24360,
OPUNC04G23020, OPUNC03G32440, OPUNC01G21520, OPUNC11G08430, OPUNC11G04180, OPUNC04G13340, OPUNC08G13370, OPUNC07G02100, EPlOPUG00000005054, OPUNC05G00620, OPUNC01G20770, OPUNC03G36520, OPUNC10G09210, OPUNC02G09810, OPUNC09G02990, OPUNC07G21280, EPlOPUG00000005092, OPUNC02G04210, OPUNC06G20740, OPUNC02G13160, OPUNC10G18070, OPUNC03G29530, OPUNC03G16700, OPUNC08G05960, OPUNC06G11070,
OPUNC01G08530, OPUNC03G13460, OPUNC03G27050, OPUNC08G12990, OPUNC12G16280, OPUNC11G13570, EPlOPUG00000002767, OPUNC01G22700, OPUNC02G02200, EPlOPUG00000003431, OPUNC04G10030, OPUNC12G14870, OPUNC05G15190, OPUNC03G10130, OPUNC03G21820, OPUNC11G19770, OPUNC11G19420, OPUNC11G04580, OPUNC08G13870, OPUNC02G08710, LSM5, OPUNC03G32230, OPUNC01G08860, OPUNC01G03090, OPUNC07G08950,
OPUNC09G13430, OPUNC12G16290, OPUNC01G19910, OPUNC05G16760, OPUNC06G00290, OPUNC02G18610, OPUNC09G00100, OPUNC01G43000, OPUNC05G22280, OPUNC05G11490, OPUNC08G05930, OPUNC02G06380, OPUNC08G03530, OPUNC08G12190, OPUNC06G05190, OPUNC03G03310, OPUNC09G14670, OPUNC03G06550, EPlOPUG00000004660, OPUNC03G09070, OPUNC10G17810, OPUNC04G10880, OPUNC01G36030, OPUNC01G12110, OPUNC07G16060,
OPUNC01G09890, OPUNC03G20270, OPUNC03G05070, OPUNC02G02980, OPUNC04G21820, OPUNC01G43620, OPUNC02G34280, OPUNC08G02410, OPUNC01G04790, OPUNC10G13130, OPUNC08G11250, OPUNC01G09380, OPUNC07G00960, OPUNC06G24430, OPUNC05G07270, OPUNC10G07100, OPUNC05G07310, OPUNC12G04380, OPUNC12G04100, OPUNC04G09190, OPUNC07G00660, OPUNC03G04620, OPUNC03G10450, OPUNC12G16640, OPUNC04G11830,
OPUNC03G14110, OPUNC01G17180, OPUNC04G00380, OPUNC01G22260, OPUNC04G05160, OPUNC02G24810, OPUNC01G29620, OPUNC08G03040, OPUNC11G14520, OPUNC06G02770, OPUNC04G07130, OPUNC04G21300, OPUNC04G13320, OPUNC02G00880, OPUNC07G03850, OPUNC04G09630, OPUNC03G37550, OPUNC09G15730, OPUNC02G00870, OPUNC09G14280, OPUNC07G00810, OPUNC06G12120, OPUNC03G11400, OPUNC11G07950, OPUNC03G05970,
OPUNC05G18820, OPUNC02G23750, OPUNC05G10710, OPUNC01G36680, OPUNC03G09160, OPUNC12G11240, OPUNC02G04140, OPUNC04G01380, OPUNC03G33270, OPUNC08G06790, OPUNC06G21550, OPUNC04G07110, OPUNC07G20360, OPUNC06G04100, OPUNC04G25410, OPUNC11G17030, OPUNC03G02830, OPUNC01G42720, OPUNC03G06680, OPUNC02G06940, OPUNC02G35690, OPUNC07G05980, OPUNC01G05640, OPUNC02G13600, OPUNC01G10250,
OPUNC05G02110, OPUNC02G16520, OPUNC03G29440, OPUNC08G06890, OPUNC06G06630, OPUNC01G27290, OPUNC04G22530, OPUNC01G13380, OPUNC01G01840, OPUNC03G09890, OPUNC08G08990, OPUNC03G37460, OPUNC10G12960, OPUNC03G37080, OPUNC10G16370, OPUNC11G10960, OPUNC08G20660, OPUNC02G18320, OPUNC04G01280, EPlOPUG00000004249, OPUNC02G27420, OPUNC03G11180, OPUNC06G09830, OPUNC07G19910, OPUNC09G11680,
OPUNC03G03650, OPUNC11G16240, OPUNC08G12900, OPUNC01G19230, OPUNC09G15780, OPUNC01G05120, OPUNC04G03910, OPUNC06G25160, OPUNC10G14090, OPUNC08G11940, OPUNC01G33840, OPUNC03G08320, OPUNC05G23220, OPUNC05G19230, OPUNC07G25380, OPUNC02G08600, OPUNC11G13770, OPUNC09G07690, OPUNC01G09100, OPUNC05G18850, OPUNC02G12390, OPUNC11G04720, OPUNC10G06930, OPUNC01G34010, OPUNC05G25130,
EPlOPUG00000004026, OPUNC11G17890, OPUNC02G15290, OPUNC09G14240, OPUNC05G22450, OPUNC03G26880, OPUNC11G07680, OPUNC07G19870, OPUNC04G12360, OPUNC07G10770, OPUNC12G07380, OPUNC01G18710, OPUNC12G06110, OPUNC02G21040, OPUNC02G08770, OPUNC07G00890, OPUNC09G15870, OPUNC03G05520, OPUNC11G07850, OPUNC02G15320, OPUNC02G12350, OPUNC06G12400, OPUNC01G18530, OPUNC03G29450, OPUNC03G23150,
OPUNC07G18620, OPUNC01G30610, OPUNC05G11510, OPUNC01G44730, OPUNC02G14480, OPUNC03G00060, OPUNC06G09650, OPUNC01G02430, OPUNC12G17020, EPlOPUG00000004736, EPlOPUG00000001354, OPUNC10G04680, OPUNC02G20740, OPUNC02G01380, OPUNC12G04700, OPUNC03G14920, OPUNC02G11190, OPUNC03G32000, OPUNC07G00200, OPUNC07G05210, OPUNC07G07790, OPUNC07G10840, OPUNC01G40220, OPUNC03G09610, OPUNC02G11030,
OPUNC12G09650, OPUNC01G21400, OPUNC01G16110, OPUNC03G15720, OPUNC01G12570, OPUNC09G15820, OPUNC07G07500, OPUNC03G24280, OPUNC08G12660, OPUNC08G13320, OPUNC07G20930, OPUNC05G22630, OPUNC10G09820, OPUNC11G02780, OPUNC01G20630, OPUNC03G02450, OPUNC12G13750, OPUNC03G19840, OPUNC06G15350, OPUNC11G10010, OPUNC08G13830, OPUNC02G12630, OPUNC01G34410, OPUNC01G02550, OPUNC10G06630,
OPUNC05G23620, OPUNC02G25330, OPUNC03G14560, OPUNC08G09760, OPUNC11G16200, EPlOPUG00000003439, OPUNC12G04580, OPUNC11G16900, OPUNC08G02880, OPUNC03G22450, OPUNC11G16920, OPUNC03G00530, OPUNC05G17210, OPUNC06G25560, OPUNC06G20540, OPUNC07G04000, OPUNC06G22980, OPUNC03G02580, OPUNC03G29010, OPUNC01G19060, EPlOPUG00000000715, OPUNC12G14720, OPUNC02G24860, OPUNC08G10640, OPUNC05G16320,
OPUNC06G14450, OPUNC06G24050, OPUNC04G08120, EPlOPUG00000003683, OPUNC06G10910, OPUNC06G07480, OPUNC08G10000, OPUNC01G40690, OPUNC08G20000, OPUNC04G16700, OPUNC04G06950, OPUNC06G25790, OPUNC12G15740, OPUNC04G23420, OPUNC03G12750, OPUNC01G27430, OPUNC07G10920, OPUNC08G01170, OPUNC01G43220, OPUNC10G16190, OPUNC05G20460, OPUNC09G13170, OPUNC12G13940, OPUNC12G01160, OPUNC07G14010,
OPUNC01G00190, OPUNC01G39860, OPUNC01G40240, OPUNC02G34460, OPUNC07G22120, OPUNC09G17140, OPUNC01G08160, OPUNC01G10220, OPUNC08G17520, OPUNC04G07160, OPUNC08G11980, OPUNC04G21400, OPUNC06G06790, OPUNC08G13240, OPUNC09G13720, EPlOPUG00000004342, OPUNC12G14120, OPUNC09G16740, OPUNC09G11430, OPUNC06G15570, OPUNC09G17160, OPUNC07G15610, OPUNC01G23240, OPUNC06G17230, OPUNC08G21480,
OPUNC07G12620, OPUNC02G20620, OPUNC08G03230, OPUNC05G03060, OPUNC01G07390, OPUNC08G18860, OPUNC11G12490, OPUNC06G10530, OPUNC03G16340, OPUNC02G31870, OPUNC05G02980, OPUNC06G19140, OPUNC03G21260, OPUNC02G28950, OPUNC12G15110, OPUNC04G27170, OPUNC06G08900, OPUNC02G28140, OPUNC12G17620, OPUNC10G17980, EPlOPUG00000003863, OPUNC05G09830, OPUNC05G23930, OPUNC01G32230, OPUNC04G18570,
OPUNC02G03780, OPUNC07G06070, OPUNC04G06840, OPUNC04G28160, OPUNC03G36550, EPlOPUG00000003642, OPUNC12G01280, OPUNC06G06930, OPUNC08G03080, OPUNC01G04460, OPUNC01G38590, OPUNC02G13560, OPUNC05G04710, OPUNC01G42700, OPUNC01G29120, OPUNC04G15680, OPUNC12G06130, OPUNC03G38150, OPUNC02G23950, OPUNC02G02330, OPUNC10G10170, OPUNC07G25450, OPUNC07G17430, OPUNC05G25800, OPUNC07G04730,
OPUNC06G23280, OPUNC03G24710, OPUNC10G13460, OPUNC03G00080, OPUNC02G02730, OPUNC02G12650, OPUNC07G21210, OPUNC10G04130, OPUNC07G02420, OPUNC08G17970, OPUNC05G08530, OPUNC02G32040, OPUNC05G01750, OPUNC01G09490, OPUNC08G07350, OPUNC06G06340, OPUNC01G30110, OPUNC03G08050, OPUNC01G11120, OPUNC03G10430, OPUNC11G12440, OPUNC03G02730, OP_Ba0089L24.17, OPUNC04G12840, OPUNC01G29370,
OPUNC06G05850, OPUNC03G12100, OPUNC06G03180, OPUNC03G15700, OPUNC07G06850, OPUNC03G34850, OPUNC11G05640, OPUNC12G15180, OPUNC08G19180, OPUNC06G20360, OPUNC01G41670, OPUNC05G01200, OPUNC04G28070, OPUNC02G04450, OPUNC01G43410, OPUNC03G31790, OPUNC03G12990, OPUNC07G17000, OPUNC09G01860, OPUNC06G19480, OPUNC01G06420, EPlOPUG00000001888, OPUNC05G08420, OPUNC07G22350, OPUNC04G03060,
OPUNC01G35030, OPUNC11G03310, OPUNC03G28880, OPUNC08G08140, OPUNC04G27490, EPlOPUG00000003963, OPUNC01G33710, OPUNC06G25300, OPUNC02G23070, OPUNC02G04370, OPUNC08G20310, OPUNC07G22860, OPUNC04G00840, OPUNC12G02800, OPUNC09G13740, OPUNC04G25960, OPUNC09G07300, OPUNC11G11940, OPUNC03G19210, OPUNC02G31000, OPUNC01G05920, OPUNC01G15250, OPUNC11G12260, OPUNC12G17640, EPlOPUG00000000351,
OPUNC04G28280, OPUNC06G05410, OPUNC07G14760, OPUNC05G02350, OPUNC03G16150, OPUNC04G08520, OPUNC01G34940, OPUNC01G39420, OPUNC02G05530, OPUNC07G08980, OPUNC06G22450, OPUNC03G08380, OPUNC10G02150, OPUNC03G21730, OPUNC09G07290, OPUNC11G03150, OPUNC04G21210, OPUNC01G40260, OPUNC10G14540, OPUNC01G30950, OPUNC01G39430, OPUNC10G17770, OPUNC04G13710, OPUNC02G00960, OPUNC01G29440,
OPUNC04G15240, OPUNC12G07780, OPUNC07G09070, OPUNC06G10590, OPUNC03G22680, OPUNC02G31290, MLO, OPUNC08G21790, OPUNC02G20510, EPlOPUG00000001017, OPUNC12G17030, OPUNC02G31830, OPUNC01G40680, OPUNC01G02420, OPUNC04G07720, OPUNC05G19240, OPUNC07G21260, OPUNC09G13570, OPUNC01G38150, OPUNC01G14830, OPUNC02G35070, OPUNC04G15060, OPUNC07G12590, OPUNC03G18640, OPUNC01G44590,
OPUNC02G25930, OPUNC10G08930, OPUNC02G35310, OPUNC07G13610, OPUNC07G04350, OPUNC07G23740, OPUNC01G36770, OPUNC09G15900, OPUNC02G28470, OPUNC02G25100, OPUNC08G08620, EPlOPUG00000004370, OPUNC03G02630, OPUNC01G33980, OPUNC08G04470, OPUNC02G17650, OPUNC03G10790, OPUNC12G00270, OPUNC09G01740, OPUNC01G35910, OPUNC03G19830, OPUNC12G08470, OPUNC05G15940, OPUNC06G11580, OPUNC09G01270,
EPlOPUG00000003826, OPUNC12G04640, OPUNC09G17740, EPlOPUG00000002975, OPUNC09G12340, OPUNC02G26080, EPlOPUG00000000974, OPUNC07G23010, OPUNC01G38630, OPUNC08G12710, OPUNC06G02550, OPUNC09G03500, OPUNC11G10980, OPUNC02G00750, OPUNC12G16010, OPUNC01G06280, EPlOPUG00000002113, OPUNC06G19490, OPUNC04G22210, OPUNC09G01050, OPUNC10G13790, OPUNC06G07400, OPUNC01G00250, OPUNC06G07440, OPUNC01G41680,
OPUNC06G19500, OPUNC01G40870, OPUNC01G44820, OPUNC10G02010, OPUNC10G11100, OPUNC03G23260, OPUNC03G16500, OPUNC03G27510, OPUNC09G13310, OPUNC01G25330, OPUNC02G28980, OPUNC07G25860, OPUNC09G10670, OPUNC06G22590, OPUNC12G03210, OPUNC06G20990, OPUNC02G04170, OPUNC08G17240, OPUNC04G18510, OPUNC12G15430, OPUNC04G19080, OPUNC10G16380, OPUNC06G24100, OPUNC04G21340, OPUNC01G06410,
OPUNC01G33080, OPUNC06G03020, OPUNC02G03280, OPUNC02G21710, OPUNC03G36830, OPUNC11G07080, OPUNC02G08070, EPlOPUG00000003633, OPUNC07G17500, OPUNC07G20420, OPUNC12G16730, OPUNC02G29190, OPUNC02G31940, OPUNC12G17670, OPUNC03G25480, OPUNC01G38400, OPUNC05G06010, OPUNC06G08120, EPlOPUG00000003430, OPUNC03G36020, OPUNC11G10570, OPUNC03G02690, OPUNC01G30890, OPUNC01G27830, OPUNC10G03210,
OPUNC03G16610, OPUNC03G20920, OPUNC08G11760, OPUNC09G17040, OPUNC12G01080, OPUNC07G14230, OPUNC10G08250, EPlOPUG00000003648, OPUNC06G04020, OPUNC08G07410, OPUNC04G19640, EPlOPUG00000004821, OPUNC10G05510, OPUNC08G13350, OPUNC08G14080, OPUNC01G33860, OPUNC07G03870, OPUNC04G27800, OPUNC02G09110, OPUNC01G14680, OPUNC06G12850, OPUNC01G21200, OPUNC06G03330, OPUNC08G09630, OPUNC02G18480,
EPlOPUG00000005127, EPlOPUG00000000598, OPUNC05G00090, OPUNC08G01970, OPUNC10G08540, OPUNC02G32790, OPUNC03G26160, OPUNC06G24010, EPlOPUG00000004469, OPUNC02G07120, OPUNC09G11540, OPUNC12G17520, OPUNC01G06270, OPUNC11G19760, OPUNC03G32800, OPUNC03G22330, OPUNC10G17660, EPlOPUG00000002229, OPUNC05G00950, OPUNC07G13580, OPUNC12G00770, OPUNC01G00700, OPUNC01G43750, OPUNC07G10230, OPUNC01G27670,
OPUNC06G19430, OPUNC02G29670, OPUNC06G23190, OPUNC07G14420, OPUNC01G36950, OPUNC10G04740, OPUNC05G10260, OPUNC04G26880, OPUNC09G14750, EPlOPUG00000002292, OPUNC11G14510, OPUNC08G04740, EPlOPUG00000003807, OPUNC02G06030, OPUNC11G16400, OPUNC05G14980, OPUNC08G06410, OPUNC05G12250, OPUNC05G02260, OPUNC01G05210, OPUNC05G03680, OPUNC06G22720, OPUNC09G09210, OPUNC02G04730, OPUNC07G19920,
OPUNC04G24670, OPUNC05G10670, OPUNC12G09560, OPUNC01G26410, OPUNC02G32210, OPUNC02G19520, OPUNC04G16030, OPUNC05G17760, OPUNC07G11680, EPlOPUG00000002461, OPUNC01G26990, OPUNC08G08080, OPUNC03G04850, OPUNC04G16280, OPUNC09G11400, OPUNC03G22380, OPUNC04G10420, OPUNC06G02230, OPUNC09G07600, OPUNC01G08750, OPUNC08G08630, OPUNC09G07580, OPUNC03G03930, OPUNC08G00140, OPUNC04G15090,
OPUNC03G24300, OPUNC05G09130, EPlOPUG00000000903, OPUNC08G00720, OPUNC03G00110, OPUNC04G09690, OPUNC09G17270, OPUNC04G13310, OPUNC03G13820, OPUNC06G04110, OPUNC05G04750, OPUNC12G02050, OPUNC04G16460, OPUNC12G11060, OPUNC01G28790, OPUNC10G16990, OPUNC01G08250, OPUNC05G06580, OPUNC07G18560, OPUNC02G33350, OPUNC08G20700, OPUNC03G01790, OPUNC03G16180, OPUNC04G12230, OPUNC01G16140,
EPlOPUG00000003702, OPUNC04G24200, OPUNC01G16820, EPlOPUG00000001636, OPUNC12G05430, OPUNC02G29490, OPUNC01G10720, OPUNC01G41320, OPUNC10G13890, OPUNC08G16420, OPUNC02G27280, OPUNC03G00770, OPUNC09G08010, OPUNC03G00780, OPUNC01G39060, OPUNC11G05490, OPUNC01G11770, OPUNC01G34170, OPUNC01G35780, OPUNC07G22870, OPUNC03G07180, EPlOPUG00000002348, OPUNC07G10020, OPUNC01G37670, OPUNC07G16830,
EPlOPUG00000002859, OPUNC07G13630, OPUNC04G02590, OPUNC11G05290, OPUNC07G10960, OPUNC09G14560, OPUNC04G11730, OPUNC11G02960, OPUNC03G14190, OPUNC04G24520, OPUNC03G12550, OPUNC05G09990, OPUNC01G28510, OPUNC01G23200, OPUNC12G02220, OPUNC03G25460, OPUNC03G27380, OPUNC10G10380, OPUNC01G06840, OPUNC06G24470, OPUNC12G13430, OPUNC05G05360, OPUNC03G14310, OPUNC08G09820, OPUNC05G18910,
OPUNC07G23510, OPUNC02G35440, OPUNC06G23920, EPlOPUG00000001599, OPUNC01G09880, OPUNC01G17450, OPUNC09G01920, OPUNC03G03970, OPUNC03G07980, OPUNC07G11160, OPUNC07G06380, OPUNC07G21090, OPUNC02G33480, OPUNC02G35570, OPUNC07G16820, OPUNC11G00290, OPUNC01G08670, OPUNC07G14210, OPUNC06G11530, OPUNC10G07870, OPUNC06G16720, OPUNC04G18470, OPUNC06G20870, OPUNC04G03010, OPUNC11G13010,
OPUNC03G32350, OPUNC05G02930, OPUNC02G23590, OPUNC09G13190, OPUNC03G19160, OPUNC08G01800, OPUNC10G06680, OPUNC11G04350, OPUNC02G15850, OPUNC03G34050, OPUNC08G11090, OPUNC10G04320, OPUNC03G29480, OPUNC03G37200, OPUNC08G09720, OPUNC02G31270, OPUNC02G17210, OPUNC04G08020, OPUNC07G14980, OPUNC04G08240, OPUNC02G06170, OPUNC02G28110, OPUNC05G11020, OPUNC11G12410, OPUNC03G16300,
OPUNC07G13500, OPUNC01G07240, OPUNC05G19580, OPUNC02G05740, OPUNC05G10940, OPUNC03G24720, OPUNC06G00490, OPUNC08G07330, OPUNC02G18930, OPUNC07G08560, OPUNC04G05430, OPUNC01G40720, OPUNC06G07350, OPUNC02G16040, OPUNC03G04160, OPUNC07G20260, OPUNC01G19850, OPUNC01G36100, OPUNC03G17690, OPUNC03G32970, OPUNC09G15660, EPlOPUG00000002587, OPUNC07G21660, OPUNC10G08040, OPUNC11G02070,
OPUNC01G05800, OPUNC07G06700, OPUNC05G20440, OPUNC07G01600, OPUNC11G07540, OPUNC01G13890, OPUNC04G08930, OPUNC09G04260, OPUNC10G14060, OPUNC01G31100, OPUNC04G16000, OPUNC05G14860, OPUNC07G13040, OPUNC01G25940, OPUNC07G18010, OPUNC06G14870, OPUNC06G19860, OPUNC12G06320, OPUNC09G06830, OPUNC01G42380, OPUNC07G20760, OPUNC03G20240, OPUNC01G41500, EPlOPUG00000005012, OPUNC03G01940,
OPUNC01G42400, OPUNC03G24600, OPUNC07G12240, OPUNC09G17370, OPUNC03G27090, OPUNC03G00360, OPUNC02G25660, OPUNC10G11370, OPUNC06G05520, OPUNC08G00030, OPUNC04G08780, OPUNC11G02280, OPUNC08G20280, OPUNC05G09610, EPlOPUG00000004900, EPlOPUG00000003124, OPUNC10G13070, OPUNC01G01060, OPUNC06G19390, OPUNC11G07270, OPUNC11G19460, OPUNC06G19070, OPUNC04G08270, OPUNC06G14130, OPUNC07G18800,
OPUNC08G00340, OPUNC08G15560, OPUNC01G27390, OPUNC03G38570, OPUNC01G01740, OPUNC04G25210, OPUNC04G06120, OPUNC05G03620, OPUNC09G10490, OPUNC09G18710, OPUNC01G36300, OPUNC04G01480, OPUNC01G04680, OPUNC03G17070, OPUNC04G07940, OPUNC11G19000, OPUNC02G15120, OPUNC02G35590, OPUNC01G22910, OPUNC04G21570, OPUNC04G10350, OPUNC10G15500, EPlOPUG00000003221, OPUNC12G04470, OPUNC11G08680,
OPUNC12G15820, OPUNC10G09030, OPUNC08G07010, OPUNC06G04470, OPUNC01G33650, OPUNC06G01530, OPUNC05G24120, OPUNC03G36270, OPUNC07G02880, OPUNC03G27280, OPUNC04G12270, OPUNC04G20980, OPUNC07G17020, OPUNC01G19550, OPUNC04G28290, OPUNC03G29340, OPUNC01G27880, OPUNC09G05820, OPUNC06G18930, OPUNC02G15830, OPUNC05G00480, OPUNC03G22630, EPlOPUG00000002002, OPUNC05G03370, OPUNC09G16160,
OPUNC07G19080, OPUNC02G04630, OPUNC09G15980, OPUNC08G19610, OPUNC03G24930, OPUNC11G12420, OPUNC11G04220, OPUNC01G27200, OPUNC07G08430, OPUNC06G05080, OPUNC06G22800, OPUNC02G24890, OPUNC03G33910, OPUNC11G15270, OPUNC01G20300, OPUNC05G13300, OPUNC05G22240, OPUNC08G19460, OPUNC05G20970, OPUNC02G02540, OPUNC01G25080, OPUNC02G02640, OPUNC11G14390, OPUNC12G10940, OPUNC01G39530,
OPUNC02G07000, OPUNC06G00730, EPlOPUG00000003580, OPUNC08G03940, OPUNC01G00540, OPUNC02G03330, OPUNC04G05490, EPlOPUG00000004022, OPUNC06G23820, OPUNC09G07440, OPUNC04G03360, OPUNC03G10080, OPUNC11G02430, OPUNC07G12500, OPUNC10G16440, OPUNC02G31630, OPUNC03G20150, OPUNC02G11600, OPUNC04G21120, EPlOPUG00000000069, OPUNC06G25050, OPUNC07G09860, LSM4, OPUNC09G15160, OPUNC07G15340,
OPUNC01G07140, OPUNC11G12590, OPUNC05G15760, OPUNC06G21370, OPUNC02G34410, OPUNC03G06670, OPUNC06G11730, OPUNC03G33010, OPUNC02G01950, OPUNC03G30760, OPUNC07G21710, OPUNC06G15540, OPUNC01G21800, OPUNC10G08260, OPUNC03G21720, OPUNC03G35050, OPUNC11G09630, OPUNC09G12270, OPUNC05G22390, OPUNC03G05920, OPUNC02G34850, OPUNC01G07600, OPUNC03G17100, OPUNC11G03260, OPUNC04G13550,
OPUNC02G00910, OPUNC03G08610, OPUNC03G05770, EPlOPUG00000001306, EPlOPUG00000000067, OPUNC03G16950, OPUNC02G09130, OPUNC05G12630, OPUNC01G34750, OPUNC08G20740, OPUNC07G16050, EPlOPUG00000003670, OPUNC08G06660, OPUNC06G11670, MENG, OPUNC03G38640, OPUNC05G22400, OPUNC09G16040, OPUNC08G00990, OPUNC08G06990, OPUNC12G12090, OPUNC12G14590, OPUNC11G03100, OPUNC06G25910, OPUNC03G25940,
OPUNC07G10070, OPUNC03G23670, OPUNC03G21460, OPUNC02G27270, OPUNC04G19680, EPlOPUG00000003971, OPUNC09G03930, OPUNC11G07180, OPUNC02G23500, OPUNC08G12270, OPUNC06G16850, OPUNC12G04990, OPUNC11G19740, OPUNC06G09970, OPUNC03G05440, OPUNC03G05310, OPUNC01G38220, OPUNC01G35420, OPUNC03G16140, OPUNC09G02060, OPUNC10G06250, OPUNC05G17280, EPlOPUG00000002468, OPUNC05G19310, OPUNC12G02070,
OPUNC05G10010, OPUNC06G19250, OPUNC06G01160, OPUNC07G18170, OPUNC07G03440, OPUNC02G14890, OPUNC06G13550, OPUNC04G08450, OPUNC07G06270, OPUNC04G25850, OPUNC06G08020, OPUNC04G00670, OPUNC04G22910, OPUNC07G07540, OPUNC02G16710, OPUNC08G19190, OPUNC08G11810, OPUNC05G12050, OPUNC05G02400, OPUNC10G00800, OPUNC08G12430, OPUNC03G28790, OPUNC04G11620, OPUNC11G08190, OPUNC06G15670,
OPUNC09G13960, OPUNC06G01780, OPUNC01G09230, OPUNC10G11080, OPUNC11G10750, OPUNC03G07430, OPUNC01G10310, EPlOPUG00000001515, OPUNC10G07220, OPUNC07G24860, OPUNC11G10280, OPUNC03G38430, OPUNC02G10870, OPUNC09G10550, OPUNC07G20510, OPUNC09G15140, OPUNC03G35920, OPUNC01G42260, OPUNC07G05880, OPUNC08G05090, OPUNC05G12470, OPUNC09G15750, OPUNC02G24310, EPlOPUG00000002016, OPUNC02G02620,
OPUNC10G11050, OPUNC02G09370, OPUNC07G24950, OPUNC05G15430, OPUNC04G12370, OPUNC09G07390, OPUNC10G15700, OPUNC04G12160, OPUNC01G06150, OPUNC12G16070, OPUNC03G34010, EPlOPUG00000004075, OPUNC06G08650, OPUNC07G02410, OPUNC05G24440, OPUNC12G15380, OPUNC02G02210, OPUNC08G07660, OPUNC02G04820, OPUNC01G12620, OPUNC08G07820, OPUNC07G22140, OPUNC09G11040, OPUNC12G12820, OPUNC10G13990,
OPUNC11G13340, OPUNC01G35740, OPUNC11G12780, OPUNC10G08450, OPUNC10G07670, OPUNC12G02540, OPUNC10G09620, OPUNC06G19340, OPUNC06G09310, OPUNC04G15370, OPUNC08G12690, OPUNC01G40810, OPUNC10G11380, OPUNC08G16740, OPUNC01G21080, OPUNC05G09500, EPlOPUG00000003257, OPUNC06G12550, OPUNC06G13220, OPUNC01G00240, OPUNC03G11300, OPUNC04G09050, OPUNC12G09120, OPUNC11G02250, OPUNC03G36930,
OPUNC01G06860, OPUNC12G03090, OPUNC04G05290, OPUNC10G02670, OPUNC07G10010, OPUNC07G08580, OPUNC05G24950, OPUNC09G18760, OPUNC05G03330, OPUNC05G18060, OPUNC09G12690, OPUNC11G13730, OPUNC02G18830, OPUNC07G04510, OPUNC02G14800, OPUNC05G16970, OPUNC07G21740, OPUNC02G03500, OPUNC01G40550, OPUNC01G22360, OPUNC08G17840, OPUNC08G14830, OPUNC01G01910, OPUNC04G11820, OPUNC02G30630,
OPUNC04G27760, OPUNC01G13150, OPUNC12G04010, OPUNC12G12400, OPUNC01G14510, OPUNC03G33720, OPUNC04G16340, OPUNC02G22900, OPUNC01G06110, OPUNC05G01930, OPUNC03G05750, OPUNC01G40880, OPUNC02G24760, OPUNC09G09940, OPUNC04G14740, OPUNC06G01390, OPUNC01G11030, OPUNC02G19390, OPUNC11G00440, OPUNC01G04820, OPUNC11G17100, OPUNC03G17210, OPUNC09G12770, OPUNC12G14340, OPUNC03G32390,
OPUNC04G00070, OPUNC05G11370, OPUNC11G05220, OPUNC04G23160, EPlOPUG00000004589, OPUNC03G06350, OPUNC03G06320, OPUNC11G12840, OPUNC07G25640, OPUNC03G14270, OPUNC11G11400, OPUNC09G17030, OPUNC04G25870, OPUNC04G02280, OPUNC02G08840, OPUNC06G23050, OPUNC10G16500, OPUNC04G05540, OPUNC09G03160, OPUNC05G14700, OPUNC04G03840, OPUNC09G00960, OPUNC12G11140, OPUNC03G33900, OPUNC06G06010,
OPUNC11G15610, OPUNC03G04690, OPUNC03G13400, OPUNC03G12000, OPUNC01G07620, OPUNC06G21240, OPUNC01G03250, OPUNC07G23060, OPUNC01G09820, OPUNC10G16510, OPUNC05G19350, OPUNC01G41270, OPUNC06G22920, OPUNC10G13350, OPUNC08G18490, OPUNC06G12460, OPUNC05G01040, OPUNC08G02580, OPUNC10G17970, OPUNC05G23310, OPUNC04G16710, OPUNC03G07330, OPUNC07G14990, EPlOPUG00000004300, OPUNC08G21260,
OPUNC05G22540, OPUNC03G18350, OPUNC10G11680, OPUNC06G18740, OPUNC03G37610, OPUNC01G18770, OPUNC06G21630, OPUNC07G03160, OPUNC02G31890, OPUNC07G21100, OPUNC12G05350, OPUNC12G11620, OPUNC04G25260, OPUNC01G30410, OPUNC08G02610, OPUNC03G27170, OPUNC11G02120, OPUNC03G24140, OPUNC03G22650, OPUNC10G16870, OPUNC01G35250, OPUNC02G08320, OPUNC01G38410, OPUNC06G03490, OPUNC09G12950,
OPUNC04G13970, OPUNC02G34240, OPUNC07G17540, OPUNC05G23150, OPUNC04G06690, OPUNC07G19820, OPUNC07G20110, OPUNC03G07570, OPUNC05G13910, OPUNC07G12480, OPUNC04G22930, OPUNC02G21480, OPUNC04G26560, OPUNC06G01740, EPlOPUG00000004060, OPUNC05G04850, OPUNC07G00530, OPUNC08G05130, OPUNC06G13020, OPUNC05G10110, OPUNC04G03970, OPUNC03G10990, OPUNC03G38380, OPUNC12G00320, OPUNC08G03700,
OPUNC03G33480, OPUNC06G05040, OPUNC04G27940, OPUNC02G00610, OPUNC02G16840, OPUNC07G00190, OPUNC02G17300, OPUNC04G15410, OPUNC10G14720, OPUNC01G33480, OPUNC07G16260, OPUNC06G01590, OPUNC11G09750, OPUNC02G22110, OPUNC12G00420, OPUNC03G25030, EPlOPUG00000004641, OPUNC08G17640, OPUNC04G11030, OPUNC05G05630, OPUNC10G01100, OPUNC04G18170, OPUNC06G18180, OPUNC05G12240, OPUNC03G02330,
OPUNC10G08700, OPUNC10G14340, OPUNC12G12930, OPUNC04G14510, OPUNC06G05420, OPUNC05G03500, OPUNC01G10960, OPUNC09G08710, OPUNC11G07350, OPUNC09G08900, OPUNC01G03320, OPUNC07G08790, OPUNC09G11570, EPlOPUG00000002840, OPUNC01G38300, OPUNC03G36300, OPUNC12G12870, OPUNC05G04200, OPUNC12G17580, OPUNC04G27870, OPUNC09G06220, OPUNC01G01250, OPUNC04G12180, OPUNC12G04310, OPUNC10G13550,
OPUNC06G12650, OPUNC02G08680, OPUNC03G06620, OPUNC03G34210, OPUNC09G02530, OPUNC12G02370, OPUNC05G11670, OPUNC04G09470, OPUNC12G06590, OPUNC10G16890, OPUNC04G09740, OPUNC02G33250, OPUNC09G08880, OPUNC01G20270, OPUNC04G01030, OPUNC05G05340, OPUNC09G06060, OPUNC02G21440, OPUNC07G18200, OPUNC01G23010, OPUNC02G34730, OPUNC04G18290, OPUNC06G15280, OPUNC12G14550, OPUNC03G13480,
OPUNC02G09010, OPUNC06G04500, OPUNC05G02220, OPUNC06G02370, OPUNC07G16030, OPUNC04G17830, OPUNC04G00400, OPUNC01G34310, OPUNC08G18740, OPUNC04G27860, OPUNC11G05570, OPUNC06G12430, OPUNC02G18890, OPUNC01G18780, OPUNC02G03700, EPlOPUG00000000467, OPUNC01G33640, OPUNC01G39200, OPUNC03G08440, OPUNC07G25740, OPUNC06G22410, OPUNC02G06690, OPUNC09G15000, OPUNC03G00070, OPUNC02G30380,
OPUNC06G07240, OPUNC07G03150, OPUNC04G24700, OPUNC01G32440, OPUNC09G11800, OPUNC08G02640, OPUNC10G08920, OPUNC08G08200, OPUNC01G16790, OPUNC01G04440, OPUNC11G14940, OPUNC10G04630, OPUNC12G05080, EPlOPUG00000000643, OPUNC09G11770, OPUNC06G25690, OPUNC10G13710, OPUNC02G31590, OPUNC07G14870, OPUNC03G07810, OPUNC04G21520, OPUNC12G03310, OPUNC05G04270, OPUNC09G17220, OPUNC01G29710,
OPUNC08G21350, EPlOPUG00000005148, OPUNC05G23530, OPUNC04G08830, OPUNC06G18460, OPUNC06G24080, OPUNC11G17230, OPUNC11G14410, OPUNC03G38730, EPlOPUG00000004633, OPUNC06G04600, OPUNC04G19810, OPUNC03G33790, OPUNC04G23470, OPUNC10G17830, OPUNC02G09020, EPlOPUG00000000045, OPUNC03G12570, OPUNC12G16420, OPUNC07G25320, OPUNC09G15090, OPUNC11G00880, OPUNC12G11830, OPUNC05G12370, OPUNC12G10760,
OPUNC02G04200, OPUNC05G15490, OPUNC06G04450, OPUNC07G09570, OPUNC03G18110, OPUNC06G14210, OPUNC02G22880, EPlOPUG00000000863, OPUNC03G28770, OPUNC01G05730, OPUNC04G23310, OPUNC07G21170, OPUNC05G00280, OPUNC11G08020, OPUNC03G16210, OPUNC07G00280, OPUNC10G12110, OPUNC10G00730, OPUNC01G11530, OPUNC04G18750, OPUNC08G18970, OPUNC02G33180, OPUNC01G09440, OPUNC03G32100, OPUNC05G15380,
OPUNC01G26780, OPUNC05G16710, EPlOPUG00000002659, OPUNC04G11280, OPUNC03G11060, OPUNC11G13380, OPUNC03G10030, OPUNC08G11430, OPUNC01G13400, OPUNC03G33580, OPUNC03G29620, OPUNC04G11290, OPUNC04G26030, OPUNC10G05200, OPUNC08G15470, OPUNC02G19740, OPUNC10G08780, OPUNC04G18080, OPUNC02G07010, OPUNC07G02580, OPUNC04G24420, OPUNC09G13950, OPUNC08G04130, OPUNC12G16320, OPUNC02G03340,
OPUNC06G08390, OPUNC08G03760, OPUNC03G13250, OPUNC01G42600, OPUNC05G11980, OPUNC09G00030, OPUNC11G18420, OPUNC04G08430, OPUNC05G12400, OPUNC09G16090, OPUNC03G24760, OPUNC05G13670, OPUNC10G11780, OPUNC01G23980, OPUNC04G02680, OPUNC01G37130, OPUNC11G03960, OPUNC08G18230, OPUNC06G05740, OPUNC05G05950, OPUNC01G04930, OPUNC06G10600, OPUNC05G09590, OPUNC02G25980, OPUNC09G16030,
OPUNC04G23010, EPlOPUG00000002607, OPUNC03G13300, OPUNC04G10190, OPUNC04G26580, OPUNC04G23650, OPUNC01G36290, OPUNC05G09160, OPUNC08G17440, OPUNC04G03000, OPUNC06G19640, OPUNC10G14250, OPUNC10G11040, OPUNC07G07080, OPUNC02G12810, OPUNC03G02220, OPUNC09G08590, OPUNC06G01080, OPUNC08G19040, OPUNC01G29990, EPlOPUG00000003612, OPUNC11G08100, OPUNC06G01510, OPUNC04G17920, OPUNC03G01380,
OPUNC03G25960, OPUNC01G03430, OPUNC03G01650, OPUNC07G01610, OPUNC12G10010, OPUNC06G00320, OPUNC07G03600, OPUNC02G25830, OPUNC05G03640, OPUNC01G01560, OPUNC08G05500, OPUNC05G02170, OPUNC05G24830, OPUNC01G41580, OPUNC01G38260, OPUNC12G15800, OPUNC02G11320, OPUNC03G22770, OPUNC01G08220, OPUNC06G07790, OPUNC08G05120, OPUNC02G01060, OPUNC10G00740, OPUNC10G12790, OPUNC09G08910,
OPUNC01G26580, OPUNC02G30340, OPUNC11G01120, OPUNC06G24900, OPUNC10G08890, OPUNC02G19650, OPUNC07G07630, OPUNC01G05240, OPUNC01G34350, OPUNC05G03070, OPUNC01G24810, EPlOPUG00000001701, OPUNC01G30280, OPUNC02G10540, OPUNC02G31670, OPUNC05G04360, OPUNC06G05690, OPUNC05G08220, OPUNC11G05720, OPUNC02G26630, OPUNC02G04780, OPUNC06G22240, OPUNC03G31420, OPUNC01G22530, OPUNC04G05270,
OPUNC05G11300, OPUNC04G14790, OPUNC12G03100, OPUNC05G20450, OPUNC01G14980, OPUNC02G17520, OPUNC01G06180, OPUNC08G13410, OPUNC11G04150, OPUNC09G16730, OPUNC05G06870, OPUNC05G21840, OPUNC02G23800, OPUNC11G11680, OPUNC10G01080, OPUNC05G18870, OPUNC10G04010, OPUNC04G04760, OPUNC01G22670, OPUNC08G09150, OPUNC04G10220, OPUNC07G17650, OPUNC02G12150, OPUNC10G14750, OPUNC03G22610,
OPUNC07G04280, OPUNC09G01230, OPUNC02G22550, OPUNC03G33600, OPUNC05G14270, EPlOPUG00000002940, OPUNC04G12730, OPUNC12G14760, OPUNC07G06330, OPUNC11G18700, OPUNC11G13330, OPUNC02G33070, OPUNC01G04710, OPUNC08G21110, OPUNC02G12240, OPUNC11G08090, OPUNC12G01900, OPUNC03G30640, OPUNC04G12770, OPUNC01G41950, OPUNC12G17090, OPUNC10G13900, OPUNC01G43650, OPUNC10G08400, OPUNC07G22540,
OPUNC04G20900, OPUNC09G06250, OPUNC06G02470, EPlOPUG00000001317, EPlOPUG00000001323, EPlOPUG00000004451, OPUNC04G05300, OPUNC08G02020, OPUNC08G15520, OPUNC06G08200, OPUNC07G05190, OPUNC04G25020, OPUNC12G13140, OPUNC10G05430, OPUNC03G34270, OPUNC03G38370, OPUNC09G09450, OPUNC10G11530, OPUNC02G27130, OPUNC02G18570, OPUNC08G05900, EPlOPUG00000000915, OPUNC01G33280, OPUNC09G00010, OPUNC03G36700,
OPUNC02G30880, OPUNC10G13750, OPUNC12G11990, OPUNC11G12000, OPUNC10G01320, OPUNC02G31390, OPUNC08G10490, OPUNC11G01750, OPUNC04G04180, OPUNC10G04510, OPUNC02G28220, OPUNC01G12300, OPUNC02G14530, OPUNC02G06500, OPUNC10G14440, OPUNC10G06590, OPUNC03G09480, OPUNC08G01680, OPUNC04G19960, OPUNC02G33320, OPUNC04G26570, OPUNC04G08860, OPUNC11G10310, OPUNC12G10300, OPUNC07G21800,
OPUNC03G22050, OPUNC03G05640, OPUNC04G02910, OPUNC10G01870, OPUNC10G17410, OPUNC04G27610, OPUNC08G17570, OPUNC02G22010, OPUNC08G01830, OPUNC06G16990, OPUNC01G15380, OPUNC02G04360, OPUNC05G20890, OPUNC01G28270, OPUNC03G23230, OPUNC01G27280, OPUNC07G21560, OPUNC01G44140, OPUNC07G11730, OPUNC03G38340, OPUNC12G04530, OPUNC01G13540, OPUNC01G30050, OPUNC07G05810, OPUNC08G10310,
OPUNC02G27910, OPUNC06G04950, OPUNC04G23040, OPUNC05G25820, OPUNC01G26510, OPUNC01G30380, OPUNC11G02040, OPUNC09G15470, OPUNC03G13840, OPUNC03G20400, OPUNC11G08490, OPUNC06G24040, OPUNC11G11610, OPUNC11G13660, OPUNC10G12080, OPUNC01G04870, OPUNC01G34470, OPUNC05G08070, OPUNC09G12710, OPUNC10G07830, OPUNC12G01140, OPUNC05G18990, OPUNC07G22960, OPUNC02G32880, OPUNC07G03140,
OPUNC07G04300, OPUNC10G06760, OPUNC10G17630, OPUNC01G35660, OPUNC03G02240, OPUNC05G23000, OPUNC02G04750, OPUNC08G13640, OPUNC04G13600, OPUNC09G11750, OPUNC10G04620, OPUNC01G30090, OPUNC07G01940, OPUNC08G09900, OPUNC09G17980, EPlOPUG00000002706, OPUNC01G27530, OPUNC01G04140, OPUNC09G14300, OPUNC06G18310, OPUNC06G15060, OPUNC08G08300, OPUNC01G31850, OPUNC10G07560, OPUNC09G06130,
OPUNC07G19300, OPUNC05G21070, OPUNC09G06520, OPUNC10G08370, OPUNC05G10160, OPUNC06G10430, OPUNC02G11790, OPUNC11G08150, OPUNC02G15730, OPUNC10G12670, OPUNC11G00830, OPUNC06G23910, OPUNC10G10980, OPUNC04G19090, OPUNC06G22930, OPUNC05G05120, OPUNC03G30580, OPUNC08G05840, OPUNC02G21870, OPUNC12G02090, OPUNC03G04240, OPUNC12G04750, OPUNC01G02290, OPUNC01G35280, OPUNC06G12680,
OPUNC05G04960, OPUNC01G12470, EPlOPUG00000002132, OPUNC04G08230, OPUNC11G12560, OPUNC05G10370, OPUNC03G36960, OPUNC02G20880, OPUNC03G24550, OPUNC03G27240, OPUNC08G05660, OPUNC11G05200, OPUNC03G06870, OPUNC09G05590, OPUNC03G26860, OPUNC10G04290, OPUNC05G18960, OPUNC09G17300, OPUNC11G10320, OPUNC09G16420, OPUNC06G08470, OPUNC06G07610, OPUNC01G17470, OPUNC04G00220, OPUNC03G03430,
OPUNC02G21560, OPUNC01G25890, OPUNC11G07940, OPUNC01G42070, OPUNC01G00980, OPUNC11G05940, OPUNC05G22640, OPUNC07G15060, OPUNC03G27910, OPUNC09G04700, OPUNC01G35350, OPUNC08G18870, OPUNC03G05380, OPUNC01G20210, OPUNC07G17420, OPUNC12G15710, OPUNC03G30250, OPUNC02G31620, OPUNC12G13590, OPUNC05G10960, OPUNC04G12540, OPUNC06G19940, OP_Ba0089L24.36, EPlOPUG00000001135, OPUNC07G21640,
OPUNC01G16230, OPUNC07G01490, OPUNC01G13530, OPUNC12G10290, OPUNC01G14750, OPUNC01G09900, OPUNC08G03370, OPUNC09G13670, OPUNC02G09240, OPUNC11G00040, OPUNC01G09340, OPUNC06G19040, OPUNC05G03720, OPUNC06G02310, OPUNC10G03650, OPUNC04G21990, OPUNC07G19140, OPUNC05G11210, OPUNC07G11620, OPUNC02G19980, OPUNC05G17070, OPUNC02G23290, OPUNC12G02650, OPUNC08G18000, OPUNC05G24690,
OPUNC11G00820, OPUNC06G13870, OPUNC11G07700, OPUNC04G11720, OPUNC07G19290, OPUNC09G16690, OPUNC05G15420, OPUNC05G13280, OPUNC04G20160, OPUNC02G07170, OPUNC12G05720, OPUNC02G34680, OPUNC09G15340, OPUNC04G05020, EPlOPUG00000003514, OPUNC06G12750, OPUNC07G18530, OPUNC01G13520, EPlOPUG00000001483, OPUNC06G04290, EPlOPUG00000001004, OPUNC05G06170, OPUNC08G07620, OPUNC03G38830, OPUNC01G07930
